# Oxidative phosphorylation - Halalkalibacterium halodurans
KEGG pathway bha00190
Organism: Halalkalibacterium halodurans (Prokaryotes > Bacteria > Bacilli > Halalkalibacterium)
The steps and any description are KEGG's general ones. This genome's genes are matched to them by orthology.
Class: Metabolism > Energy metabolism

## Reactions
- Succinate + Quinone => Fumarate + Hydroquinone. Quinone + Succinate <=> Hydroquinone + Fumarate (R02164, EC 1.3.5.1). Catalysed by succinate dehydrogenase flavoprotein subunit: sdhA (BH3092); succinate dehydrogenase iron-sulfur subunit: sdhB (BH3091); succinate dehydrogenase cytochrome b subunit: sdhC (BH3093).

## Other genes on the map
- BH3407: NADH dehydrogenase [K03885; EC 1.6.5.9]
- BH3415: NADH dehydrogenase [K03885; EC 1.6.5.9]
- qcrA (BH1672): menaquinol-cytochrome c reductase (iron-sulfur subunit) [K03886; EC 7.1.1.8]
- qcrB (BH1673): menaquinol-cytochrome c reductase (cytochrome b subunit) [K03887; EC 7.1.1.8]
- qcrC (BH1674): menaquinol-cytochrome c reductase (cytochrome b/c subunit) [K03888; EC 7.1.1.8]
- ctaB (BH2616): protoheme IX farnesyltransferase [K02257; EC 2.5.1.141]
- ctaF (BH2612): cytochrome caa3 oxidase (subunit IV) [K02277; EC 7.1.1.9]
- ctaE (BH2613): cytochrome caa3 oxidase (subunit III) [K02276; EC 7.1.1.9]
- ctaD (BH2614): cytochrome caa3 oxidase (subunit I) [K02274; EC 7.1.1.9]
- BH0739: cytochrome c oxidase subunit I [K02274; EC 7.1.1.9]
- ctaC (BH2615): cytochrome caa3 oxidase (subunit II) [K02275; EC 7.1.1.9]
- BH0740: cytochrome c oxidase subunit II [K02275; EC 7.1.1.9]
- ctaA (BH2617): cytochrome caa3 oxidase [K02259; EC 1.17.99.9]
- qoxD (BH2067): cytochrome aa3 quinol oxidase subunit IV [K02829; EC 7.1.1.5]
- qoxC (BH2066): cytochrome aa3 quinol oxidase subunit III [K02828; EC 7.1.1.5]
- qoxB (BH2065): cytochrome aa3 quinol oxidase subunit I [K02827; EC 7.1.1.5]
- qoxA (BH2064): cytochrome aa3 quinol oxidase subunit II [K02826; EC 7.1.1.5]
- BH0878: cytochrome d (bd-type) ubiquinol oxidase subunit I [K00425; EC 7.1.1.7]
- BH3975: cytochrome d ubiquinol oxidase subunit I [K00425; EC 7.1.1.7]
- BH0877: cytochrome d (bd-type) ubiquinol oxidase subunit II [K00426; EC 7.1.1.7]
- BH3974: cytochrome d ubiquinol oxidase subunit II [K00426; EC 7.1.1.7]
- atpA (BH3756): ATP synthase alpha subunit [K02111; EC 7.1.2.2, 7.2.2.1]
- atpD (BH3754): ATP synthase beta subunit [K02112; EC 7.1.2.2, 7.2.2.1]
- atpG (BH3755): ATP synthase gamma subunit [K02115]
- atpH (BH3757): ATP synthase delta subunit [K02113]
- atpC (BH3753): ATP synthase epsilon subunit [K02114]
- atpB (BH3760): ATP synthase subunit a [K02108]
- atpF (BH3758): ATP synthase subunit b [K02109]
- atpE (BH3759): ATP synthase subunit c [K02110]
- BH1604: inorganic pyrophosphatase [K01507; EC 3.6.1.1]
- BH3587: phosphoglycolate phosphatase [K06019; EC 3.6.1.1]
- ppk (BH1392): polyphosphate kinase [K00937; EC 2.7.4.1]

## Modules complete in this genome
- Cytochrome bc1 complex respiratory unit (M00151)
- Cytochrome c oxidase, prokaryotes (M00155)
- Cytochrome aa3-600 menaquinol oxidase (M00416)
- F-type ATPase, prokaryotes and chloroplasts (M00157)
